Fatty Acid Degradation in Methanoregula formicica SMSP
Subsystem of KBase model GCF_000327485.1, a genome-scale metabolic model of Methanoregula formicica SMSP. It holds 3 reactions and 1 gene.
The model file names no subsystems; reactions are grouped by the subsystem or pathway that their identifiers have in BiGG, VMH, KEGG or MetaCyc, so a group may be only a fragment of its pathway.

1. Acetyl-CoA:acetyl-CoA C-acetyltransferase, EC 2.3.1.9
   2 Acetyl-CoA ⇌ CoA + Acetoacetyl-CoA  (cytosol)
   Genes: METFOR_RS00120

2. Fatty acid oxidation (double bond on odd num. carbon), peroxisomal
   8 NADH + 9 Acetyl-CoA + 7 H2O2 + 9 H+ → 8 H2O + 8 NAD + 7 O2 + 8 CoA + Octadecenoyl-CoA  (cytosol)

3. Fatty acid oxidation (double bond on odd num. carbon), peroxisomal
   6 NADH + 7 Acetyl-CoA + 5 H2O2 + 7 H+ → 6 H2O + 6 NAD + 5 O2 + 6 CoA + Tetradecenoyl-CoA  (cytosol)